MapMan bin: Carbohydrate metabolism > starch metabolism > degradation > hydrolysis and phosphorolysis > plastidial glucanotransferase (DPE1)
Species: Chenopodium quinoa
Database: MapMan bin assignment (MapMan store resource 546)
Identifier: 3.2.3.3.3
Parent bin: Carbohydrate metabolism > starch metabolism > degradation > hydrolysis and phosphorolysis

Genes assigned to this bin (2):
- aur62016277-ra
- aur62003308-ra
